A KEGG organism pathway
Organism: Arthrobacter caoxuetaonis (Prokaryotes > Bacteria > Actinomycetota > Arthrobacter)
Projected from a reference pathway through KEGG orthologs, so not all of it need apply to this organism.

## Reaction sequence 1 (genes listed for only part of it)
Step 1: Phenylacetic acid => Phenylacetyl-CoA. ATP + Phenylacetic acid + CoA <=> AMP + Diphosphate + Phenylacetyl-CoA (R02539, EC 6.2.1.30). Catalysed by phenylacetate-CoA ligase: paaF (NF551_13555).
Step 2: Phenylacetyl-CoA => 2-(1,2-Epoxy-1,2-dihydrophenyl)acetyl-CoA. Phenylacetyl-CoA + Oxygen + NADPH + H+ <=> 2-(1,2-Epoxy-1,2-dihydrophenyl)acetyl-CoA + H2O + NADP+ (R09838, EC 1.14.13.149). Catalysed by ring-1,2-phenylacetyl-CoA epoxidase subunit PaaA: paaA (NF551_13525); ring-1,2-phenylacetyl-CoA epoxidase subunit PaaB: paaB (NF551_13520); ring-1,2-phenylacetyl-CoA epoxidase subunit PaaC: paaC (NF551_13515); ring-1,2-phenylacetyl-CoA epoxidase subunit PaaD: paaJ (NF551_13510); ring-1,2-phenylacetyl-CoA epoxidase subunit PaaE: paaK (NF551_13505).
Step 3: 2-(1,2-Epoxy-1,2-dihydrophenyl)acetyl-CoA => 2-Oxepin-2(3H)-ylideneacetyl-CoA. Reaction R09837. No gene is listed for this step.
Step 4: 2-Oxepin-2(3H)-ylideneacetyl-CoA => 3-Oxo-5,6-dehydrosuberyl-CoA semialdehyde. 2-Oxepin-2(3H)-ylideneacetyl-CoA + H2O <=> 3-Oxo-5,6-dehydrosuberyl-CoA semialdehyde (R09836, EC 3.3.2.12). Catalysed by oxepin-CoA hydrolase / 3-oxo-5,6-dehydrosuberyl-CoA semialdehyde dehydrogenase: paaZ (NF551_13565).
Step 5: 3-Oxo-5,6-dehydrosuberyl-CoA semialdehyde => 3-Oxo-5,6-dehydrosuberyl-CoA. 3-Oxo-5,6-dehydrosuberyl-CoA semialdehyde + NADP+ + H2O <=> 3-Oxo-5,6-dehydrosuberyl-CoA + NADPH + H+ (R09820, EC 1.2.1.91). Catalysed by oxepin-CoA hydrolase / 3-oxo-5,6-dehydrosuberyl-CoA semialdehyde dehydrogenase: paaZ.
Step 6: 3-Oxo-5,6-dehydrosuberyl-CoA => 5-Carboxy-2-pentenoyl-CoA. Reaction R09839. No gene is listed for this step.
Step 7: 5-Carboxy-2-pentenoyl-CoA => (3S)-3-Hydroxyadipyl-CoA. Reaction R06942. No gene is listed for this step.
Step 8: (3S)-3-Hydroxyadipyl-CoA => 3-Oxoadipyl-CoA. (3S)-3-Hydroxyadipyl-CoA + NAD+ <=> 3-Oxoadipyl-CoA + NADH + H+ (R06941, EC 1.1.1.157). Catalysed by 3-hydroxybutyryl-CoA dehydrogenase: NF551_13585.
Step 9: 3-Oxoadipyl-CoA => Succinyl-CoA. Reaction R00829. No gene is listed for this step.

## Further reactions
trans-Cinnamate => cis-3-(3-Carboxyethenyl)-3,5-cyclohexadiene-1,2-diol. trans-Cinnamate + Oxygen + NADH + H+ <=> cis-3-(3-Carboxyethenyl)-3,5-cyclohexadiene-1,2-diol + NAD+ (R06783, EC 1.14.12.19). Catalysed by 3-phenylpropionate/trans-cinnamate dioxygenase ferredoxin reductase component: NF551_14465, NF551_15035; 3-phenylpropionate/trans-cinnamate dioxygenase ferredoxin component: NF551_14470.
trans-Cinnamate => Phenylpropanoate. Phenylpropanoate + NAD+ <=> trans-Cinnamate + NADH + H+ (R02252, EC 1.3.1.31). Catalysed by 2-enoate reductase: NF551_03520.
Phenylpropanoate => cis-3-(Carboxy-ethyl)-3,5-cyclo-hexadiene-1,2-diol. Phenylpropanoate + Oxygen + NADH + H+ <=> cis-3-(Carboxy-ethyl)-3,5-cyclo-hexadiene-1,2-diol + NAD+ (R06782, EC 1.14.12.19). Catalysed by 3-phenylpropionate/trans-cinnamate dioxygenase ferredoxin reductase component: NF551_14465, NF551_15035; 3-phenylpropionate/trans-cinnamate dioxygenase ferredoxin component: NF551_14470.
Phenylacetyl-CoA => Phenylacetic acid. Phenylacetyl-CoA + H2O <=> Phenylacetic acid + CoA (R09840, EC 3.1.2.-). Catalysed by acyl-CoA thioesterase: NF551_13550.
Phenylpyruvate <=> L-Phenylalanine. L-Phenylalanine + 2-Oxoglutarate <=> Phenylpyruvate + L-Glutamate (R00694, EC 2.6.1.1, 2.6.1.9). Catalysed by aspartate aminotransferase: NF551_05920, NF551_12940; histidinol-phosphate aminotransferase: NF551_06125, NF551_15915.
2-Phenylacetamide => Phenylacetic acid. 2-Phenylacetamide + H2O <=> Phenylacetic acid + Ammonia (R02540, EC 3.5.1.4). Catalysed by amidase: NF551_00385, NF551_03565.
Phenylethyl alcohol <=> Phenylacetaldehyde. Phenylethyl alcohol + NAD+ <=> Phenylacetaldehyde + NADH + H+ (R02611, EC 1.1.1.90). Catalysed by aryl-alcohol dehydrogenase: NF551_00905.

Name of this pathway: Phenylalanine metabolism - Arthrobacter caoxuetaonis
KEGG pathway acao00360
Class: Metabolism > Amino acid metabolism
